MapMan bin: Protein homeostasis > ubiquitin-proteasome system > membrane-associated protein degradation > ER-associated protein degradation (ERAD) > substrate processing > E4 multiubiquitination enzyme (UFD2)
Species: Beta vulgaris subsp. vulgaris
Database: MapMan bin assignment (MapMan store resource 534)
Identifier: 19.2.4.2.3.1
Parent bin: Protein homeostasis > ubiquitin-proteasome system > membrane-associated protein degradation > ER-associated protein degradation (ERAD) > substrate processing

Genes assigned to this bin (1):
- bv2_039970_dzwi
